CTP biosynthesis via de novo pathway in Romboutsia lituseburensis DSM 797

Class: Pyrimidine metabolism. Proteins placed by automatic annotation (unreviewed entries).

Sub-pathway: UDP from UMP (UMPK route)
Step 1 of 1: UMP kinase (EC 2.7.4.22). Genes: pyrH (SAMN04515677_102274, A0A1G9KV42)
  UMP + ATP = UDP + ADP [RHEA:24400]
